Organism: Cenchrus purpureus
Source: MapMan bin assignment (PLAZA 5.0)

Genes assigned to this bin (23):
GWHGAORA000684, GWHGAORA000699, GWHGAORA000700, GWHGAORA000726, GWHGAORA000727, GWHGAORA000728, GWHGAORA020331, GWHGAORA022557, GWHGAORA024086, GWHGAORA030934, GWHGAORA030936, GWHGAORA030964, GWHGAORA033391, GWHGAORA041508, GWHGAORA041509, GWHGAORA041510, GWHGAORA045440, GWHGAORA045442, GWHGAORA050351, GWHGAORA059499, GWHGAORA059560, GWHGAORA062084, GWHGAORA063898

MapMan bin: Protein homeostasis > proteolysis > protease inhibitor activities > Bowman-Birk protease inhibitor
Identifier: 19.4.6.3
Parent bin: Protein homeostasis > proteolysis > protease inhibitor activities
